Predicted complex RAD23A-RAD23B
Organism: Homo sapiens
Complex Portal accession: CPX-22588

Components:
- RAD23A (Lysine-specific demethylase RAD23A, UniProt P54725)
- RAD23B (Lysine-specific demethylase RAD23B, UniProt P54727)

hu.MAP: huMAP3_00188.1
Evidence: machine learning method evidence used in automatic assertion (ECO:0008004)